PSMB8: predicted functional interactions
Reactome functional interaction network. Organism: Homo sapiens.

PSMB8 has a predicted functional interaction (classifier score) with ADRM1 (0.96), AKIRIN2 (0.88), ETV7 (0.91), HLA-F (0.95), PSMA8 (0.99), PSMB1 (0.98), PSMB11 (0.89), PSMB2 (1.00), PSMB5 (0.99), PSMC1 (0.99), PSMC2 (0.98), PSMC3 (0.98), PSMC4 (0.99), PSMC5 (0.99), PSMC6 (0.99), PSMD1 (1.00), PSMD11 (0.97), PSMD12 (0.99), PSMD13 (0.99), PSMD14 (0.97), PSMD2 (0.99), PSMD3 (0.98), PSMD4 (0.98), PSMD5 (0.91), PSMD6 (0.98), PSMD7 (0.99), PSMD8 (0.99), PSME4 (0.99), RIGI (0.90), TAP1 (0.96), TAP2 (0.92), UCHL5 (0.89), VCP (0.96).